EMBL GEMs Kitasatospora purpeofusca NRRL B 1817: Reactions with no subsystem
Organism: Kitasatospora purpeofusca NRRL B 1817
25 reactions and 19 genes.

1. Alcohol dehydrogenase (propanol), EC 1.1.1.202
   NAD+ + 1-Propanol <-> H+ + NADH + Propanal  (cytosol)
   Genes: WP_030394105.1

2. Arsenate reductase (thioredoxin), EC 1.20.4.4
   Arsenate + Reduced thioredoxin -> Arsenite + H2O + Oxidized thioredoxin  (cytosol)
   Genes: WP_030396819.1

3. Oxygen Independent coproporphyrinogen-III oxidase
   2 S-Adenosyl-L-methionine + Coproporphyrinogen III + 2 NADPH + 2 Ferredoxin (oxidized form 4:2) -> 2 CO2 + 2 5'-Deoxyadenosine + 2 H+ + 2 L-Methionine + 2 NADP+ + Protoporphyrinogen IX + 2 Ferredoxin (reduced form 4:2)  (cytosol)
   Genes: WP_030393120.1

4. Biomass reaction
   0.000215957 10-Formyltetrahydrofolate + 0.497466 L-Alanine + 0.000215957 S-Adenosyl-L-methionine + 0.286451 L-Arginine + 0.233442 L-Asparagine + 0.233442 L-Aspartate + 52.4155 ATP + 0.00504062 Calcium + 0.00504062 Chloride + 0.000557809 CoA + 9.68419e-05 Co2+ + 0.129292 CTP + 0.000686609 Cu2+ + 0.0886878 L-Cysteine + 0.0253397 DATP + 0.0261638 DCTP + 0.0261638 DGTP + 0.0253397 DTTP + 0.000215957 FAD + 0.00650293 Fe2+ + 0.00756142 Fe3+ + 0.254849 L-Glutamine + 0.254849 L-Glutamate + 0.59329 Glycine + 0.208303 GTP + 47.0666 H2O + 0.0917461 L-Histidine + 0.281354 L-Isoleucine + 0.189029 Potassium + 0.436303 L-Leucine + 0.332324 L-Lysine + 0.148832 L-Methionine + 0.00840103 Magnesium + 0.000215957 5,10-Methylenetetrahydrofolate + 0.000669178 Mn2+ + 9.68419e-05 Menaquinol 8 + 0.00177318 NAD+ + 0.000432883 NADP+ + 0.179414 L-Phenylalanine + 0.214074 L-Proline + 0.000215957 Pyridoxal 5'-phosphate + 0.000215957 Riboflavin + 0.208977 L-Serine + 0.004201 Sulfate + 0.000215957 5,6,7,8-Tetrahydrofolate + 0.000215957 Thiamine diphosphate + 0.245675 L-Threonine + 0.0550478 L-Tryptophan + 0.133541 L-Tyrosine + 0.0968419 Undecaprenyl-diphospho-N-acetylmuramoyl-(N-acetylglucosamine)-L-ala-D-glu-meso-2,6-diaminopimeloyl-D-ala-D-ala + 0.139553 UTP + 0.409798 L-Valine + 0.000330231 Zinc -> 52.2462 ADP + 52.2462 H+ + 52.242 Phosphate + 0.749462 Diphosphate  (cytosol)

5. 3 hydroxyacyl CoA dehydratase  3 hydroxydodecanoyl CoA
   (S)-3-Hydroxydodecanoyl-CoA <-> H2O + Trans Dodec 2 enoyl CoA  (cytosol)
   Genes: WP_030398278.1 or WP_078880162.1

6. NAD(P)H-flavin oxidoreductase, EC 1.5.1.39
   Reduced FMN + NADP+ -> FMN + H+ + NADPH  (cytosol)
   Genes: WP_030393095.1

7. 3 hydroxyacyl CoA dehydrogenase  acetoacetyl CoA
   Acetoacetyl-CoA + H+ + NADH <-> NAD+ + S 3 Hydroxybutyryl CoA  (cytosol)
   Genes: WP_030392774.1

8. 3 hydroxyacyl CoA dehydratase  3 hydroxybutanoyl CoA
   S 3 Hydroxybutyryl CoA <-> Crotonoyl-CoA + H2O  (cytosol)
   Genes: WP_030398278.1 or WP_078880162.1

9. Acetohydroxy acid isomeroreductase, EC 1.1.1.86
   (S)-2-Acetolactate + H+ + NADPH -> (R)-2,3-Dihydroxy-3-methylbutanoate + NADP+  (cytosol)
   Genes: WP_030392697.1

10. 3-ketoacyl-CoA thiolase, EC 2.3.1.9
   3-Oxohexanoyl-CoA + CoA -> Acetyl-CoA + Butanoyl-CoA  (cytosol)
   Genes: OG715_RS29725 [WP_030395004_1] or WP_030397044.1

11. Hydroxymethylglutaryl CoA synthase (ir), EC 2.3.3.10
   Acetoacetyl-CoA + Acetyl-CoA + H2O -> CoA + H+ + Hydroxymethylglutaryl CoA  (cytosol)
   Genes: WP_030397800.1

12. Hydroxymethylglutaryl CoA reductase (ir), EC 1.1.1.34
   2 H+ + 2 NADPH + Hydroxymethylglutaryl CoA -> CoA + 2 NADP+ + R Mevalonate  (cytosol)
   Genes: WP_037782458.1

13. 3-ketoacyl-CoA thiolase, EC 2.3.1.9
   3-Oxooctanoyl-CoA + CoA -> Acetyl-CoA + Hexanoyl-CoA (n-C6:0CoA)  (cytosol)
   Genes: OG715_RS29725 [WP_030395004_1] or WP_030397044.1

14. 3-ketoacyl-CoA thiolase, EC 2.3.1.9
   3-Oxodecanoyl-CoA + CoA -> Acetyl-CoA + Octanoyl-CoA (n-C8:0CoA)  (cytosol)
   Genes: OG715_RS29725 [WP_030395004_1] or WP_030397044.1

15. 3-ketoacyl-CoA thiolase, EC 2.3.1.9
   3-Oxododecanoyl-CoA + CoA -> Acetyl-CoA + Decanoyl-CoA (n-C10:0CoA)  (cytosol)
   Genes: OG715_RS29725 [WP_030395004_1] or WP_030397044.1

16. 3-ketoacyl-CoA thiolase, EC 2.3.1.9
   3-Oxotetradecanoyl-CoA + CoA -> Acetyl-CoA + Dodecanoyl-CoA (n-C12:0CoA)  (cytosol)
   Genes: OG715_RS29725 [WP_030395004_1] or WP_030397044.1

17. 3-ketoacyl-CoA thiolase, EC 2.3.1.9
   3-Oxohexadecanoyl-CoA + CoA -> Acetyl-CoA + Tetradecanoyl-CoA (n-C14:0CoA)  (cytosol)
   Genes: OG715_RS29725 [WP_030395004_1] or WP_030397044.1

18. Nicotinate phosphoribosyltransferase
   Nicotinate D-ribonucleotide + Diphosphate <-> H+ + Nicotinate + 5-Phospho-alpha-D-ribose 1-diphosphate  (cytosol)
   Genes: WP_030394236.1

19. NADH oxidase, EC 1.6.3.3
   H+ + NADH + O2 -> Hydrogen peroxide + NAD+  (cytosol)
   Genes: WP_030398587.1 and WP_078880297.1

20. Phosphoglycerate kinase
   3-Phospho-D-glyceroyl phosphate + ADP <-> 3-Phospho-D-glycerate + ATP  (cytosol)
   Genes: WP_030394967.1

21. Phosphoglycerate mutase, EC 5.4.2.12
   3-Phospho-D-glycerate <-> D-Glycerate 2-phosphate  (cytosol)
   Genes: WP_030392876.1

22. PPGKr, EC 3.1.3.9
   D-Glucose 6-phosphate + H2O -> D-Glucose + Phosphate  (cytosol)
   Genes: WP_030397101.1

23. Cystathionine g lyase
   H2O + L Cystathionine -> 2-Oxobutanoate + L-Cysteine + Ammonium  (cytosol)
   Genes: WP_030393093.1

24. Cystathionine b lyase
   H2O + L Cystathionine -> L-Homocysteine + Ammonium + Pyruvate  (cytosol)
   Genes: WP_030393093.1

25. Cystathionine b synthase
   L-Homocysteine + L-Serine -> H2O + L Cystathionine  (cytosol)

Genes: WP_030394105.1, WP_030396819.1, WP_030393120.1, WP_030393093.1, WP_030398278.1, WP_078880162.1, WP_030393095.1, WP_030392774.1, WP_037782458.1, WP_030397800.1, WP_030392697.1, OG715_RS29725, WP_030397044.1, WP_030394236.1, WP_030398587.1, WP_078880297.1, WP_030394967.1, WP_030392876.1, WP_030397101.1